Glycosylphosphatidylinositol-anchor biosynthesis in Streptomyces kanasensis

Class: Glycolipid biosynthesis. Proteins placed by automatic annotation (unreviewed entries).

Other members. Genes: ATE80_20840 (A0A100Y3E8), ATE80_08480 (A0A117IWU7)
